Gluconeogenesis in Candidatus Nitrosopumilus koreensis AR1

Class: Carbohydrate biosynthesis. Proteins placed by automatic annotation (unreviewed entries).

Member: fructose-bisphosphatase (EC 3.1.3.11); fructose-bisphosphate aldolase (EC 4.1.2.13). Genes: fbp (NKOR_05775, K0B4E9)
  beta-D-fructose 1,6-bisphosphate + H2O = beta-D-fructose 6-phosphate + phosphate [RHEA:11064]
  beta-D-fructose 1,6-bisphosphate = D-glyceraldehyde 3-phosphate + dihydroxyacetone phosphate [RHEA:14729]
Member: triose-phosphate isomerase (EC 5.3.1.1). Genes: tpiA (NKOR_05385, K0B4A5)
  D-glyceraldehyde 3-phosphate = dihydroxyacetone phosphate [RHEA:18585]
Member: phosphoenolpyruvate carboxykinase (ATP) (EC 4.1.1.49). Genes: pckA (NKOR_01930, K0B5B9)
  oxaloacetate + ATP = phosphoenolpyruvate + ADP + CO2 [RHEA:18617]
